One subsystem of 2817477.3 (emmamglass/ProbioticsAndWomensHealth), a genome-scale metabolic model of Bacillus paramobilis: 18 reactions and 15 genes.
The model file names no subsystems; reactions are grouped by the subsystem or pathway that their identifiers have in BiGG, VMH, KEGG or MetaCyc, so a group may be only a fragment of its pathway.
The model names genes by KEGG entries, such as bwd:CT694_09910. These are probably homologs, not this organism's own genes.

1. (S)-2-acetolactate pyruvate-lyase (carboxylating), EC 2.2.1.6, 4.1.3.18
   2 Pyruvate + H+ => CO2 + (2S)-2-hydroxy-2-methyl-3-oxobutanoate  (cytosol)
   Genes: bwd:CT694_09910 or bcr:BCAH187_A1556 or bal:BACI_c18370 or bty:Btoyo_3551 or ban:BA_1418 or bwd:CT694_09905

2. (R)-2,3-Dihydroxy-3-methylbutanoate:NADP+ oxidoreductase (isomerizing), EC 1.1.1.86
   NADPH + H+ + (2S)-2-hydroxy-2-methyl-3-oxobutanoate <=> (2R)-2,3-dihydroxy-3-methylbutanoate + NADP  (cytosol)
   Genes: bcz:BCE33L1284 or btro:FJR70_01705

3. (R)-2,3-Dihydroxy-3-methylbutanoate hydro-lyase, EC 4.2.1.9
   (2R)-2,3-dihydroxy-3-methylbutanoate => H2O + 3-Methyl-2-oxobutanoate  (cytosol)
   Genes: bcx:BCA_1859

4. Valine--Pyruvate Aminotransferase, EC 2.6.1.66
   Pyruvate + L-Valine <=> L-Alanine + 3-Methyl-2-oxobutanoate  (cytosol)
   Genes: lrn:CMV25_06685

5. 2-Isopropylmalate Synthase, EC 2.3.3.13, 4.1.3.12
   H2O + Acetyl-CoA + 3-Methyl-2-oxobutanoate => CoA + H+ + 2-Isopropylmalate  (cytosol)
   Genes: bca:BCE_1520

6. Isopropylmalate Isomerase, EC 4.2.1.33
   2-Isopropylmalate <=> H2O + 2-Isopropylmaleate  (cytosol)
   Genes: bcf:bcf_07105 or bcz:BCE33L1287

7. Isopropylmalate Isomerase, EC 4.2.1.33
   3-Isopropylmalate <=> 2-Isopropylmaleate + H2O  (cytosol)
   Genes: bcf:bcf_07105 or bcz:BCE33L1287

8. (S)-2-Acetolactate methylmutase, EC 1.1.1.86, 5.4.99.3
   (2S)-2-hydroxy-2-methyl-3-oxobutanoate <=> 2-Oxo-3-hydroxyisovalerate  (cytosol)
   Genes: bcz:BCE33L1284 or btro:FJR70_01705

9. (R)-2,3-Dihydroxy-3-methylbutanoate:NADP+ oxidoreductase, EC 1.1.1.86
   NADP + 2,3-Dihydroxy-isovalerate <=> NADPH + H+ + 2-Oxo-3-hydroxyisovalerate  (cytosol)
   Genes: bcz:BCE33L1284 or btro:FJR70_01705

10. (2R,3S)-3-isopropylmalate:NAD+ oxidoreductase, EC 1.1.1.85
   3-Isopropylmalate + NAD <=> 2-isopropyl-3-oxosuccinate + NADH + H+  (cytosol)
   Genes: btro:FJR70_29260

11. (R)-2-Methylmalate Hydro-Lyase, EC 4.2.1.35
   D-Citramalate <=> H2O + Citraconate  (cytosol)
   Genes: bcf:bcf_07105 or bcz:BCE33L1287

12. 2-methylmaleate hydratase
   Citraconate + H2O <=> D-erythro-3-Methylmalate  (cytosol)
   Genes: bcf:bcf_07105 or bcz:BCE33L1287

13. (2R,3S)-3-methylmalate:NAD+ oxidoreductase, EC 1.1.1.85
   D-erythro-3-Methylmalate + NAD => NADH + CO2 + 2-Oxobutyrate  (cytosol)
   Genes: btro:FJR70_29260

14. Acetolactate Synthase, EC 2.2.1.6
   Pyruvate + H+ + 2-Oxobutyrate <=> CO2 + 2-Aceto-2-hydroxybutanoate  (cytosol)
   Genes: bwd:CT694_09910 or bcr:BCAH187_A1556 or bal:BACI_c18370 or bty:Btoyo_3551 or ban:BA_1418 or bwd:CT694_09905

15. (S)-2-Aceto-2-hydroxybutanoate:NADP+ oxidoreductase (isomerizing), EC 1.1.1.86, 5.4.99.3
   2-Aceto-2-hydroxybutanoate <=> (R)-3-Hydroxy-3-methyl-2-oxopentanoate  (cytosol)
   Genes: bcz:BCE33L1284 or btro:FJR70_01705

16. (R)-2,3-Dihydroxy-3-methylpentanoate:NADP+ oxidoreductase, EC 1.1.1.86
   2,3-Dihydroxy-3-methylvalerate + NADP <=> NADPH + H+ + (R)-3-Hydroxy-3-methyl-2-oxopentanoate  (cytosol)
   Genes: bcz:BCE33L1284 or btro:FJR70_01705

17. L-Isoleucine:NAD+ oxidoreductase(deaminating), EC 1.4.1.9
   L-Isoleucine + H2O + NAD <=> 3MOP + NADH + NH3 + H+  (cytosol)
   Genes: bce:BC4162

18. Dihydroxy-Acid Dehydratase, EC 4.2.1.9
   2,3-Dihydroxy-3-methylvalerate => H2O + 3MOP  (cytosol)
   Genes: bcx:BCA_1859

Genes: bwd:CT694_09910, bcr:BCAH187_A1556, bal:BACI_c18370, bty:Btoyo_3551, ban:BA_1418, bwd:CT694_09905, btro:FJR70_29260, bcf:bcf_07105, bcz:BCE33L1287, bcz:BCE33L1284, btro:FJR70_01705, bce:BC4162, lrn:CMV25_06685, bcx:BCA_1859, bca:BCE_1520

Subsystem: Valine, leucine and isoleucine biosynthesis